A KEGG organism pathway
Organism: Pseudomonas beijingensis (Prokaryotes > Bacteria > other Gammaproteobacteria > Pseudomonas)
Genes are placed on KEGG's reference pathway by orthology. The organism may not use every step.
Only part of this genome's gene assignments is listed here.

Interactions and regulation (reference wiring, genes placed by orthology):
* Key: -> activation, -| inhibition, => induced expression, =| repressed expression, --- binding, -+- dissociation, ..> indirect effect, -/- lost interaction, ... state change.
* moaD -> moaE
* tusB -> tusC
* tusD -> tusC

Genes:
* mnmA (PSH84_22710): tRNA-uridine 2-sulfurtransferase [K00566; EC 2.8.1.13]
* thiI (PSH84_06475): tRNA uracil 4-sulfurtransferase [K03151; EC 2.8.1.4]
* moaE (PSH84_01885): molybdopterin synthase catalytic subunit [K03635; EC 2.8.1.12]
* moaD (PSH84_01880): sulfur-carrier protein [K03636]
* moaC (PSH84_01875): cyclic pyranopterin monophosphate synthase [K03637; EC 4.6.1.17]
* moaB (PSH84_13420): molybdopterin adenylyltransferase [K03638; EC 2.7.7.75]
* moaB (PSH84_17710): molybdopterin adenylyltransferase [K03638; EC 2.7.7.75]
* tusD (PSH84_22590): tRNA 2-thiouridine synthesizing protein D [K07235; EC 2.8.1.-]
* tusC (PSH84_22595): tRNA 2-thiouridine synthesizing protein C [K07236]
* tusB (PSH84_22600): tRNA 2-thiouridine synthesizing protein B [K07237]

Name of this pathway: Sulfur relay system - Pseudomonas beijingensis
KEGG pathway pbej04122
Class: Genetic Information Processing > Folding, sorting and degradation
